Trehalose biosynthesis in Nocardia mexicana

Class: Glycan biosynthesis. Proteins placed by automatic annotation (unreviewed entries).

Other members. Genes: DFR68_106231 (A0A370H299)
